A KEGG organism pathway
Organism: Bifidobacterium choerinum (Prokaryotes > Bacteria > Actinomycetota > Bifidobacterium)
Projected from a reference pathway through KEGG orthologs, so not all of it need apply to this organism.

[Interactions and regulation (reference wiring, genes placed by orthology)]
Orthophosphate is linked to BcFMB_04100 [senX3]/BcFMB_04735 [senX3] (relation type not given).
BcFMB_04100 [senX3]/BcFMB_04735 [senX3] activates BcFMB_04105 [regX3] by phosphorylation.
BcFMB_04105 [regX3] induces expression of BcFMB_04110 [pstS]/BcFMB_04130 [pstS] and BcFMB_04100 [senX3]/BcFMB_04735 [senX3].
BcFMB_03285 [glnD] activates BcFMB_03280 [glnB].

[Genes]
BcFMB_04100: two-component sensor histidine kinase [K07768; EC 2.7.13.3]
BcFMB_04735: hypothetical protein [K07768; EC 2.7.13.3]
BcFMB_04105: DNA-binding response regulator [K07776]
BcFMB_04110: phosphate ABC transporter substrate-binding protein PstS [K02040]
BcFMB_04130: phosphate ABC transporter substrate-binding protein PstS [K02040]
BcFMB_02880: hypothetical protein [K08372; EC 3.4.21.-]
BcFMB_02440: chromosomal replication initiation protein DnaA [K02313]
BcFMB_05920: hypothetical protein [K07684]
BcFMB_03360: pilus assembly protein [K02283; EC 7.4.2.8]
BcFMB_03285: protein-PII uridylyltransferase [K00990; EC 2.7.7.59]
BcFMB_03280: transcriptional regulator [K04751]
BcFMB_00225: type I glutamate--ammonia ligase [K01915; EC 6.3.1.2]
BcFMB_05890: type I glutamate--ammonia ligase [K01915; EC 6.3.1.2]
BcFMB_00940: Crp/Fnr family transcriptional regulator [K10914]
BcFMB_04785: phosphotyrosine protein phosphatase [K25307; EC 3.1.3.48]
BcFMB_01145: low molecular weight phosphatase family protein [K25307; EC 3.1.3.48]
BcFMB_00600: hypothetical protein [K01179; EC 3.2.1.4]

This pathway is Two-component system - Bifidobacterium choerinum.
KEGG pathway bcho02020
Class: Environmental Information Processing > Signal transduction
